# Two-component system - Cereibacter sphaeroides KD131
KEGG pathway rsk02020
Organism: Cereibacter sphaeroides KD131 (Prokaryotes > Bacteria > Alphaproteobacteria > Cereibacter)
Genes are placed on KEGG's reference pathway by orthology. The organism may not use every step.
Class: Environmental Information Processing > Signal transduction

Two-component signal transduction systems enable bacteria to sense, respond, and adapt to changes in their environment or in their intracellular state. Each two-component system consists of a sensor protein-histidine kinase (HK) and a response regulator (RR). In the prototypical two-component pathway, the sensor HK phosphorylates its own conserved His residue in response to a signal(s) in the environment. Subsequently, the phosphoryl group of HK is transferred onto a specific Asp residue on the RR. The activated RR can then effect changes in cellular physiology, often by regulating gene expression. Two-component pathways thus often enable cells to sense and respond to stimuli by inducing changes in transcription.

Interactions and regulation (reference wiring, genes placed by orthology):
- Key: -> activation, -| inhibition, => induced expression, =| repressed expression, --- binding, -+- dissociation, ..> indirect effect, -/- lost interaction, ... state change.
- Orthophosphate is linked to RSKD131_1232 [phoR] (relation type not given)
- RSKD131_1232 [phoR] -> RSKD131_0911 [phoB]/RSKD131_1913 [phoB] (phosphorylation)
- RSKD131_3304 [narL] =| RSKD131_3319 [frdA]; RSKD131_3322 [frdB]; RSKD131_3321 [frdC]; RSKD131_3320 [frdD]
- Potassium cation is linked to RSKD131_1542 [envZ] (relation type not given)
- RSKD131_1542 [envZ] -> RSKD131_2534 [ompR] (phosphorylation)
- L-Noradrenaline/L-Adrenaline -> RSKD131_3597 [qseC]
- RSKD131_3597 [qseC] -> RSKD131_3596 [qseB] (phosphorylation)
- RSKD131_3596 [qseB] => RSKD131_1385 [fliC]/RSKD131_4484 [fliC]; RSKD131_1341 [fliA]; RSKD131_1554 [motA]/RSKD131_2716 [motA]
- Potassium cation -> RSKD131_2666 [kdpD]
- RSKD131_2666 [kdpD] -> RSKD131_2667 [kdpE] (phosphorylation)
- RSKD131_2667 [kdpE] => RSKD131_2663 [kdpA]; RSKD131_2664 [kdpB]; RSKD131_2665 [kdpC]
- RSKD131_3216 [torR] => RSKD131_3217 [torC]; RSKD131_3218 [torD]
- RSKD131_0115 [glnD] -> RSKD131_1484 [glnB]/RSKD131_2259 [glnB]
- RSKD131_1484 [glnB]/RSKD131_2259 [glnB] -> RSKD131_1123 [glnL]
- RSKD131_1123 [glnL] -> RSKD131_1122 [glnG] (phosphorylation)
- RSKD131_1122 [glnG] => RSKD131_0641 [glnA] group (RSKD131_0641 [glnA], RSKD131_1485 [glnA], RSKD131_1704 [glnA], RSKD131_1706 [glnA], RSKD131_2965 [glnA])
- Nitrogen is linked to RSKD131_1123 [glnL] and RSKD131_1121 [ntrY] (relation type not given)
- RSKD131_1121 [ntrY] -> RSKD131_1120 [ntrX] (phosphorylation)
- RSKD131_1120 [ntrX] => RSKD131_1884 [nifA]/RSKD131_3893 [nifA]
- Succinate/(S)-Malate/L-Aspartate is linked to RSKD131_0440 [dctB]/RSKD131_3012 [dctB] (relation type not given)
- RSKD131_0440 [dctB]/RSKD131_3012 [dctB] -> RSKD131_3013 [dctD] (phosphorylation)
- L-Noradrenaline/L-Adrenaline is linked to RSKD131_3597 [qseC] (relation type not given)
- Hydrogen is linked to the complex of RSKD131_1824 [hupU] + RSKD131_1825 [hupV] (relation type not given)
- the complex of RSKD131_1824 [hupU] + RSKD131_1825 [hupV] -> RSKD131_1823 [hupT]
- RSKD131_1823 [hupT] -| RSKD131_1840 [hupR] (phosphorylation)
- RSKD131_1840 [hupR] => RSKD131_1827 [hyaA]; RSKD131_1828 [hyaB]; RSKD131_1830 [hyaC]
- RSKD131_3083 [chvG] -> RSKD131_3082 [chvI] (phosphorylation)
- the complex of RSKD131_0751 [cheA] group (RSKD131_0751 [cheA], RSKD131_1356 [cheA], RSKD131_1363 [cheA], RSKD131_2982 [cheA]) + RSKD131_0755 [mcp] group (RSKD131_0755 [mcp], RSKD131_0757 [mcp], RSKD131_1358 [mcp], RSKD131_2987 [mcp], RSKD131_3262 [mcp], RSKD131_3287 [mcp], RSKD131_3480 [mcp], RSKD131_3586 [mcp], RSKD131_3598 [mcp], RSKD131_3943 [mcp]) + RSKD131_0750 [cheW] group (RSKD131_0750 [cheW], RSKD131_1360 [cheW], RSKD131_2983 [cheW], RSKD131_2984 [cheW]) -> RSKD131_0748 [cheY] group (RSKD131_0748 [cheY], RSKD131_0752 [cheY], RSKD131_0758 [cheY], RSKD131_2981 [cheY], RSKD131_3479 [cheY]); RSKD131_1357 [cheB] group (RSKD131_1357 [cheB], RSKD131_1361 [cheB], RSKD131_2986 [cheB], RSKD131_0547 [cheBR]) (phosphorylation)
- RSKD131_1357 [cheB] group -| RSKD131_0755 [mcp] group (demethylation)
- RSKD131_0749 [cheR] group (RSKD131_0749 [cheR], RSKD131_1362 [cheR], RSKD131_2985 [cheR], RSKD131_0547 [cheBR]) -> RSKD131_0755 [mcp] group (methylation)
- RSKD131_1786 [cckA] -> RSKD131_3151 [chpT] (phosphorylation)
- RSKD131_3151 [chpT] -> RSKD131_0933 [ctrA] (phosphorylation)
- RSKD131_1747 [pleD] is linked to 3',5'-Cyclic diGMP (relation type not given)
- Succinate/Fumarate is linked to RSKD131_2281 [dctS] (relation type not given)
- RSKD131_2281 [dctS] -> RSKD131_2280 [dctR] (phosphorylation)
- RSKD131_2280 [dctR] => RSKD131_0642 [dctP] group (RSKD131_0642 [dctP], RSKD131_1413 [dctP], RSKD131_1819 [dctP], RSKD131_1992 [dctP], RSKD131_2282 [dctP], RSKD131_3006 [dctP], RSKD131_3102 [dctP], RSKD131_3109 [dctP], RSKD131_3194 [dctP], RSKD131_3536 [dctP], RSKD131_3619 [dctP], RSKD131_4137 [dctP], RSKD131_4189 [dctP], RSKD131_4212 [dctP], RSKD131_4256 [dctP], RSKD131_4405 [dctP]); RSKD131_0644 [dctQ] group (RSKD131_0644 [dctQ], RSKD131_1415 [dctQ], RSKD131_1818 [dctQ], RSKD131_1991 [dctQ], RSKD131_2283 [dctQ], RSKD131_3005 [dctQ], RSKD131_3110 [dctQ], RSKD131_3196 [dctQ], RSKD131_3535 [dctQ], RSKD131_3618 [dctQ], RSKD131_4138 [dctQ], RSKD131_4191 [dctQ], RSKD131_4213 [dctQ], RSKD131_4255 [dctQ], RSKD131_4325 [dctQM]); RSKD131_0643 [dctM] group (RSKD131_0643 [dctM], RSKD131_1414 [dctM], RSKD131_1817 [dctM], RSKD131_1990 [dctM], RSKD131_2284 [dctM], RSKD131_3004 [dctM], RSKD131_3111 [dctM], RSKD131_3195 [dctM], RSKD131_3534 [dctM], RSKD131_3617 [dctM], RSKD131_4139 [dctM], RSKD131_4190 [dctM], RSKD131_4214 [dctM], RSKD131_4254 [dctM], RSKD131_4406 [dctM], RSKD131_4325 [dctQM])
- RSKD131_2914 [regB] -> RSKD131_2912 [regA] (phosphorylation)
- RSKD131_2912 [regA] => RSKD131_1642 [pucB] group (RSKD131_1642 [pucB], RSKD131_2953 [pucB], RSKD131_1643 [pucA], RSKD131_2954 [pucA]); RSKD131_1580 [pufX] group (RSKD131_1580 [pufX], RSKD131_1581 [pufM], RSKD131_1582 [pufL], RSKD131_1583 [pufA], RSKD131_1584 [pufB]); RSKD131_1617 [puhA]; RSKD131_0889 [CYC]/RSKD131_1623 [CYC]/RSKD131_2063 [CYC]; RSKD131_1884 [nifA]/RSKD131_3893 [nifA]; RSKD131_2794 [UQCRFS1]; RSKD131_2793 [CYTB]; RSKD131_2792 [CYC1]; RSKD131_2054 [ccoN]; RSKD131_2053 [ccoO]; RSKD131_2052 [ccoQ]; RSKD131_2051 [ccoP]; RSKD131_3390 [cydA]; RSKD131_3389 [cydB]
- RSKD131_1347 [flgM] -| RSKD131_1341 [fliA]

Genes:
- RSKD131_1232: Sensor protein [K07636; EC 2.7.13.3]
- RSKD131_0911: Two component transcriptional regulator, winged helix family [K07657]
- RSKD131_1913: Response regulator receiver protein [K07657]
- RSKD131_0916: ABC phosphate transporter, periplasmic phosphate-binding protein precursor [K02040]
- RSKD131_2566: OmpA/MotB domain protein precursor [K02040]
- RSKD131_1542: Sensor protein [K07638; EC 2.7.13.3]
- RSKD131_2534: Two component transcriptional regulator, winged helix family [K07659]
- RSKD131_1684: Protease Do precursor [K04771; EC 3.4.21.107]
- RSKD131_3420: Protease Do precursor [K04771; EC 3.4.21.107]
- RSKD131_3597: Integral membrane sensor signal transduction histidine kinase precursor [K07645; EC 2.7.13.3]
- RSKD131_3596: Transcriptional regulator, winged helix family [K07666]
- RSKD131_1385: Flagellin domain protein [K02406]
- RSKD131_4484: Flagellin [K02406]
- RSKD131_1341: RNA polymerase, sigma 28 subunit, FliA/WhiG family [K02405]
- RSKD131_1554: Chemotaxis protein motA [K02556]
- RSKD131_2716: Flagellar motor protein precursor [K02556]
- RSKD131_2666: Sensor protein [K07646; EC 2.7.13.3]
- RSKD131_2667: Two component transcriptional regulator, winged helix family [K07667]
- RSKD131_2663: Potassium-transporting ATPase, A subunit precursor [K01546]
- RSKD131_2664: K+-transporting ATPase, B subunit precursor [K01547; EC 7.2.2.6]
- RSKD131_2665: Potassium-transporting ATPase C chain [K01548]
- RSKD131_3216: DMSO/TMAO-response regulator [K07772]
- RSKD131_3217: DMSO/TMAO-cytochrome c-containing subunit [K03532]
- RSKD131_3218: DMSO-membrane protein [K03533]
- RSKD131_3553: TRAP-T family transporter, fused small and large inner membrane subunits [K07793]
- RSKD131_3574: TRAP-T family transporter, large (12 TMs) inner membrane subunit [K07793]
- RSKD131_3877: Hypothetical Protein [K07793]
- RSKD131_4126: TRAP-T family transporter, large (12 TMs) inner membrane subunit [K07793]
- RSKD131_4221: Hypothetical Protein [K07793]
- RSKD131_4237: Tricarboxylate transport protein TctA [K07793]
- RSKD131_3576: TRAP-T family transporter, small (4 TMs) inner membrane subunit [K07794]
- RSKD131_4125: TRAP-T family transporter, small (4 TMs) inner membrane subunit [K07794]
- RSKD131_4238: tricarboxylic transport membrane protein [K07794]
- RSKD131_3552: Hypothetical Protein [K07795]
- RSKD131_3575: Hypothetical Protein [K07795]
- RSKD131_4124: Hypothetical Protein [K07795]
- RSKD131_4236: Tricarboxylate binding receptor [K07795]
- RSKD131_3157: Heme A synthase [K02259; EC 1.17.99.9]
- RSKD131_2742: Chromosomal replication initiator protein dnaA [K02313]
- RSKD131_3334: Hypothetical Protein [K14205; EC 2.3.2.3]
- RSKD131_3083: Sensor protein [K14980; EC 2.7.13.3]
- RSKD131_3082: DNA-binding response regulator ChvI [K14981]
- RSKD131_3304: Two-component response regulator [K07684]
- RSKD131_3319: L-aspartate oxidase [K00244; EC 1.3.5.1]
- RSKD131_3322: Succinate dehydrogenase subunit B [K00245; EC 1.3.5.1]
- RSKD131_3321: succinate dehydrogenase membrane anchor [K00246]
- RSKD131_3320: Succinate dehydrogenase, cytochrome b subunit [K00247]
- RSKD131_0040: Response regulator receiver protein [K07782]
- RSKD131_1438: Transcriptional regulator, LuxR family [K07782]
- RSKD131_3896: Response regulator receiver protein [K07782]
- RSKD131_3983: beta-lactamase [K01467; EC 3.5.2.6]
- RSKD131_0219: Hypothetical Protein [K02651]
- RSKD131_0220: Hypothetical Protein [K02651]
- RSKD131_0218: Flp pilus assembly protein CpaB precursor [K02279]
- RSKD131_0217: Type II and III secretion system protein precursor [K02280]
- RSKD131_0215: Response regulator receiver protein [K02282]
- RSKD131_0214: Type II secretion system protein E precursor [K02283; EC 7.4.2.8]
- RSKD131_0213: Type II secretion system protein [K12510]
- RSKD131_0212: Type II secretion system protein [K12511]
- RSKD131_0115: PII uridylyltransferase [K00990; EC 2.7.7.59]
- RSKD131_1484: Nitrogen regulatory protein P-II [K04751]
- RSKD131_2259: Nitrogen regulatory protein P-II [K04751]
- RSKD131_1123: Sensor protein [K07708; EC 2.7.13.3]
- RSKD131_1122: NtrC protein [K07712]
- RSKD131_0641: L-glutamine synthetase [K01915; EC 6.3.1.2]
- RSKD131_1485: Glutamine synthetase [K01915; EC 6.3.1.2]
- RSKD131_1704: L-glutamine synthetase [K01915; EC 6.3.1.2]
- RSKD131_1706: L-glutamine synthetase [K01915; EC 6.3.1.2]
- RSKD131_2965: L-glutamine synthetase [K01915; EC 6.3.1.2]
- RSKD131_1121: Sensor protein [K13598; EC 2.7.13.3]
- RSKD131_1120: Two component, sigma54 specific, transcriptional regulator, Fis family [K13599]
- RSKD131_1884: Transcriptional regulator, NifA, Fis family [K02584]
- RSKD131_3893: AnfA protein [K02584]
- RSKD131_0513: Acetyl-CoA acetyltransferase [K00626; EC 2.3.1.9]
- RSKD131_2104: Acetyl-CoA acetyltransferase precursor [K00626; EC 2.3.1.9]
- RSKD131_2752: Acetyl-CoA acetyltransferases precursor [K00626; EC 2.3.1.9]
- RSKD131_3358: Acetyl-CoA acetyltransferase [K00626; EC 2.3.1.9]
- RSKD131_0440: Sensor protein [K10125; EC 2.7.13.3]
- RSKD131_3012: Histidine kinase precursor [K10125; EC 2.7.13.3]
- RSKD131_3013: Two component, sigma54 specific, transcriptional regulator, Fis family [K10126]
- RSKD131_1182: RNA polymerase, sigma 54 subunit, RpoN [K03092]
- RSKD131_1384: Sigma-54 factor [K03092]
- RSKD131_1862: RNA polymerase sigma-54 factor [K03092]
- RSKD131_3778: Sigma54-2 [K03092]
- RSKD131_1824: Uptake hydrogenase [K23548; EC 1.12.99.6]
- RSKD131_1825: Uptake hydrogenase [K23549; EC 1.12.99.6]
- RSKD131_1823: Sensor protein [K19661; EC 2.7.13.3]
- RSKD131_1840: Response regulator HupR [K19641]
- RSKD131_1827: Uptake hydrogenase [K06282; EC 1.12.99.6]
- RSKD131_1828: Uptake hydrogenase [K06281; EC 1.12.99.6]
- RSKD131_1830: Ni Fe-hydrogenase I large subunit-like protein [K03620]
- RSKD131_0749: CheR1 protein [K00575; EC 2.1.1.80]
- RSKD131_1362: MCP methyltransferase, CheR-type [K00575; EC 2.1.1.80]
- RSKD131_2985: Protein-glutamate O-methyltransferase [K00575; EC 2.1.1.80]
- RSKD131_0547: Chemotaxis multidomain(CheB methylesterase/CheR, Methylase) [K13924; EC 2.1.1.80, 3.1.1.61]
- RSKD131_0755: Methyl accepting chemotaxis protein [K03406]
- RSKD131_0757: Methyl accepting chemotaxis protein [K03406]
- RSKD131_1358: Transducer-like protein T [K03406]
- RSKD131_2987: Transducer-like protein, TlpC [K03406]
- RSKD131_3262: Methyl-accepting chemotaxis sensory transducer precursor [K03406]
- RSKD131_3287: Methyl-accepting chemotaxis sensory transducer precursor [K03406]
- RSKD131_3480: MCPG protein [K03406]
- RSKD131_3586: Methyl-accepting chemotaxis sensory transducer precursor [K03406]
- RSKD131_3598: Methyl-accepting chemotaxis sensory transducer precursor [K03406]
- RSKD131_3943: Methyl-accepting chemotaxis sensory transducer precursor [K03406]
- RSKD131_0750: Chemotaxis protein cheW [K03408]
- RSKD131_1360: CheW protein [K03408]
- RSKD131_2983: CheW protein [K03408]
- RSKD131_2984: Chemotaxis protein, CheWIII [K03408]
- RSKD131_0751: Chemotaxis protein cheA [K03407; EC 2.7.13.3]
- RSKD131_1356: Chemotaxis histidine protein kinase, CheA3 [K03407; EC 2.7.13.3]
- RSKD131_1363: Chemotaxis histidine protein kinase, CheA4 [K03407; EC 2.7.13.3]
- RSKD131_2982: Chemotaxis histidine protein kinase [K03407; EC 2.7.13.3]
- RSKD131_0748: Response regulator receiver protein [K03413]
- RSKD131_0752: Response regulator receiver protein [K03413]
- RSKD131_0758: Response regulator receiver protein [K03413]
- RSKD131_2981: Response regulator receiver protein [K03413]
- RSKD131_3479: CheY4 protein [K03413]
- RSKD131_1357: Response regulator receiver protein [K03412; EC 3.1.1.61, 3.5.1.44]
- RSKD131_1361: Chemotaxis response regulator protein-glutamate methylesterase of group 2 operon [K03412; EC 3.1.1.61, 3.5.1.44]
- RSKD131_2986: Chemotaxis response regulator protein-glutamate methylesterase of group 3 operon [K03412; EC 3.1.1.61, 3.5.1.44]
- RSKD131_1747: Response regulator receiver modulated diguanylate cyclase [K02488; EC 2.7.7.65]
- RSKD131_1786: Sensor protein [K13587; EC 2.7.13.3]
- RSKD131_3151: Hypothetical Protein [K13588]
- RSKD131_0933: Two component transcriptional regulator, winged helix family [K13584]
- RSKD131_2281: Sensor protein [K11711; EC 2.7.13.3]
- RSKD131_2280: Response regulator receiver protein [K11712]
- RSKD131_0642: TRAP dicarboxylate transporter-DctP subunit precursor [K11688]
- RSKD131_1413: Periplasmic mannitol-binding protein [K11688]
- RSKD131_1819: TRAP dicarboxylate transporter, DctP subunit precursor [K11688]
- RSKD131_1992: TRAP dicarboxylate transporter-DctP subunit precursor [K11688]
- RSKD131_2282: C4-dicarboxylate binding-protein precursor [K11688]
- RSKD131_3006: TRAP dicarboxylate transporter-DctP subunit precursor [K11688]
- RSKD131_3102: TRAP dicarboxylate transporter, DctP subunit precursor [K11688]
- RSKD131_3109: TRAP dicarboxylate transporter-DctP subunit precursor [K11688]
- RSKD131_3194: TRAP dicarboxylate transporter, DctP subunit precursor [K11688]
- RSKD131_3536: TRAP dicarboxylate transporter-DctP subunit precursor [K11688]
- RSKD131_3619: TRAP dicarboxylate transporter-DctP subunit precursor [K11688]
- RSKD131_4137: periplasmic substrate-binding protein [K11688]
- RSKD131_4189: TRAP dicarboxylate transporter, DctP subunit precursor [K11688]
- RSKD131_4212: TRAP dicarboxylate transporter, DctP subunit precursor [K11688]
- RSKD131_4256: TRAP dicarboxylate transporter-DctP subunit precursor [K11688]
- RSKD131_4405: TRAP-T family transporter, DctP subunit [K11688]
- RSKD131_0644: Tripartite ATP-independent periplasmic transporter, DctQ component precursor [K11689]
- RSKD131_1415: Tripartite ATP-independent periplasmic transporter, DctQ component precursor [K11689]
- RSKD131_1818: Tripartite ATP-independent periplasmic transporter, DctQ component precursor [K11689]
- RSKD131_1991: Tripartite ATP-independent periplasmic transporter, DctQ component precursor [K11689]
- RSKD131_2283: Small integral membrane transport protein [K11689]
- RSKD131_3005: Tripartite ATP-independent periplasmic transporter, DctQ component precursor [K11689]
- RSKD131_3110: Tripartite ATP-independent periplasmic transporter, DctQ component [K11689]
- RSKD131_3196: Tripartite ATP-independent periplasmic transporter, DctQ component precursor [K11689]
- RSKD131_3535: Tripartite ATP-independent periplasmic transporter, DctQ component [K11689]
- RSKD131_3618: Tripartite ATP-independent periplasmic transporter, DctQ component [K11689]
- RSKD131_4138: Hypothetical Protein [K11689]
- RSKD131_4191: Tripartite ATP-independent periplasmic transporter, DctQ component [K11689]
- RSKD131_4213: Hypothetical Protein [K11689]
- RSKD131_4255: Tripartite ATP-independent periplasmic transporter, DctQ component [K11689]
- RSKD131_0643: TRAP C4-dicarboxylate transport system permease DctM subunit precursor [K11690]
- RSKD131_1414: TRAP dicarboxylate transporter, DctM subunit precursor [K11690]
- RSKD131_1817: TRAP dicarboxylate transporter, DctM subunit [K11690]
- RSKD131_1990: TRAP dicarboxylate transporter, DctM subunit [K11690]
- RSKD131_2284: Large integral membrane transport protein [K11690]
- RSKD131_3004: TRAP dicarboxylate transporter, DctM subunit precursor [K11690]
- RSKD131_3111: TRAP dicarboxylate transporter, DctM subunit [K11690]
- RSKD131_3195: TRAP dicarboxylate transporter, DctM subunit precursor [K11690]
- RSKD131_3534: TRAP C4-dicarboxylate transport system permease DctM subunit precursor [K11690]
- RSKD131_3617: TRAP dicarboxylate transporter, DctM subunit [K11690]
- RSKD131_4139: Hypothetical Protein [K11690]
- RSKD131_4190: TRAP dicarboxylate transporter, DctM subunit precursor [K11690]
- RSKD131_4214: TRAP dicarboxylate transporter, DctM subunit precursor [K11690]
- RSKD131_4254: TRAP dicarboxylate transporter, DctM subunit [K11690]
- RSKD131_4406: TRAP-T family transporter, large inner membrane subunit DctM [K11690]
- RSKD131_4325: TRAP C4-dicarboxylate transport system permease DctM subunit [K21393]
- RSKD131_1387: Sigma54 specific transcriptional regulator, Fis family [K10941]
- RSKD131_1365: Torf protein [K10943]
- RSKD131_2914: Sensor histidine kinase regB [K15011; EC 2.7.13.3]
- RSKD131_2912: Photosynthetic apparatus regulatory protein regA [K15012]
- RSKD131_1643: Light-harvesting protein B-800/850 alpha chain PucA [K08930]
- RSKD131_2954: Light-harvesting complex alpha subunit [K08930]
- RSKD131_1642: Light-harvesting protein B-800/850 beta chain PucB [K08939]
- RSKD131_2953: Light-harvesting protein B-800/850 beta chain [K08939]
- RSKD131_1580: Intrinsic membrane protein PufX [K13994]
- RSKD131_1581: Reaction center protein M chain PufM [K08929]
- RSKD131_1582: Reaction center protein L chain PufL [K08928]
- RSKD131_1583: Light-harvesting protein B-875 alpha chain PufA [K08926]
- RSKD131_1584: Light-harvesting protein B-875 beta chain PufB [K08927]
- RSKD131_1617: Reaction center protein H chain PuhA [K13991]
- RSKD131_2794: Ubiquinol-cytochrome c reductase iron-sulfur subunit [K00411; EC 7.1.1.8]
- RSKD131_2793: Cytochrome b [K00412]
- RSKD131_2792: Cytochrome c1 precursor [K00413]
- RSKD131_0889: Cytochrome c, class I precursor [K08738]
- RSKD131_1623: Cytochrome c2 precursor CycA [K08738]
- RSKD131_2063: Cytochrome c-type cyt cy [K08738]
- RSKD131_2054: Cbb3-type cytochrome oxidase CcoN subunit [K00404; EC 7.1.1.9]
- RSKD131_2053: Cbb3-type cytochrome c oxidase CcoO subunit [K00405]
- RSKD131_2052: Cbb3-type cytochrome oxidase component [K00407]
- RSKD131_2051: Cbb3-type cytochrome c oxidase CcoP subunit [K00406]
- RSKD131_3390: Quinol oxidase subunit I QxtA [K00425; EC 7.1.1.7]
- RSKD131_3389: Quinol oxidase subunit II QxtB [K00426; EC 7.1.1.7]
- RSKD131_1576: Type I secretion outer membrane protein, TolC family precursor [K12340]
- RSKD131_2122: Polysaccharide export protein precursor [K01991]
- RSKD131_4164: Polysaccharide export protein [K01991]
- RSKD131_3496: Protein tyrosine phosphatase [K25307; EC 3.1.3.48]
- RSKD131_1496: Beta-mannanase precursor [K01179; EC 3.2.1.4]
- RSKD131_4183: FecR protein [K07165]
- RSKD131_4269: FecR [K07165]
- RSKD131_2608: Hpt protein [K20976]
- RSKD131_1347: FlgM, negative regulator of flagellin synthesis [K02398]
